# Proteasome - Kazachstania africana
KEGG pathway kaf03050
Organism: Kazachstania africana (Eukaryotes > Fungi > Ascomycetes > Saccharomycetes)
Derived from the reference map by orthology, which does not show that the pathway is active here.
Class: Genetic Information Processing > Folding, sorting and degradation

[Genes]
  KAFR0A03250 (KAFR_0A03250): hypothetical protein [K03033]
  KAFR0K01090 (KAFR_0K01090): hypothetical protein [K06693]
  KAFR0B01010 (KAFR_0B01010): hypothetical protein [K03035]
  KAFR0K02410 (KAFR_0K02410): hypothetical protein [K03036]
  KAFR0D04270 (KAFR_0D04270): hypothetical protein [K03037]
  KAFR0B03160 (KAFR_0B03160): hypothetical protein [K03038]
  KAFR0E03270 (KAFR_0E03270): hypothetical protein [K03039]
  KAFR0B01810 (KAFR_0B01810): hypothetical protein [K03030]
  KAFR0J00120 (KAFR_0J00120): hypothetical protein [K03031]
  KAFR0E03880 (KAFR_0E03880): hypothetical protein [K10881]
  KAFR0B06910 (KAFR_0B06910): hypothetical protein [K03029]
  KAFR0E01790 (KAFR_0E01790): hypothetical protein [K03028]
  KAFR0B01260 (KAFR_0B01260): hypothetical protein [K03032]
  KAFR0A05690 (KAFR_0A05690): hypothetical protein [K06691]
  KAFR0H03630 (KAFR_0H03630): hypothetical protein [K03061]
  KAFR0F02440 (KAFR_0F02440): hypothetical protein [K03062]
  KAFR0F03100 (KAFR_0F03100): hypothetical protein [K03066]
  KAFR0A04010 (KAFR_0A04010): hypothetical protein [K03064]
  KAFR0E03890 (KAFR_0E03890): hypothetical protein [K03065]
  KAFR0E03580 (KAFR_0E03580): hypothetical protein [K03063]
  KAFR0B01670 (KAFR_0B01670): hypothetical protein [K06699]
  KAFR0C03210 (KAFR_0C03210): hypothetical protein [K06699]
  KAFR0F03430 (KAFR_0F03430): hypothetical protein [K02730; EC 3.4.25.1]
  KAFR0L02080 (KAFR_0L02080): hypothetical protein [K02726; EC 3.4.25.1]
  KAFR0C02020 (KAFR_0C02020): hypothetical protein [K02728; EC 3.4.25.1]
  KAFR0G03030 (KAFR_0G03030): hypothetical protein [K02731; EC 3.4.25.1]
  KAFR0B04440 (KAFR_0B04440): hypothetical protein [K02729; EC 3.4.25.1]
  KAFR0I02720 (KAFR_0I02720): hypothetical protein [K02725; EC 3.4.25.1]
  KAFR0C05000 (KAFR_0C05000): hypothetical protein [K02727; EC 3.4.25.1]
  KAFR0C06350 (KAFR_0C06350): hypothetical protein [K02738; EC 3.4.25.1]
  KAFR0C05300 (KAFR_0C05300): hypothetical protein [K02739; EC 3.4.25.1]
  KAFR0K01790 (KAFR_0K01790): hypothetical protein [K02735; EC 3.4.25.1]
  KAFR0K01010 (KAFR_0K01010): hypothetical protein [K02734; EC 3.4.25.1]
  KAFR0D04210 (KAFR_0D04210): hypothetical protein [K02737; EC 3.4.25.1]
  KAFR0B00650 (KAFR_0B00650): hypothetical protein [K02732; EC 3.4.25.1]
  KAFR0J02920 (KAFR_0J02920): hypothetical protein [K02736; EC 3.4.25.1]
  KAFR0I00630 (KAFR_0I00630): hypothetical protein [K11599]
